XMP biosynthesis via de novo pathway in Microbotryum silenes-dioicae

Class: Purine metabolism. Proteins placed by automatic annotation (unreviewed entries).

Sub-pathway: XMP from IMP
Step 1 of 1: IMP dehydrogenase (EC 1.1.1.205). Genes: BQ5605_C007g04654 (BQ5605_C007G04654, A0A2X0MBR8)
  IMP + NAD(+) + H2O = XMP + NADH + H(+) [RHEA:11708]
